Target: A6HP37
Organism: Rattus norvegicus (translated from human by orthology)
Identifier: A6HP37

Regulation collected from pathway and interaction resources:
1. A0A0G2JSI8 regulates transcription of A6HP37 [HTRIdb; PMID 20610535]
2. E2f4 regulates transcription of A6HP37 [HTRIdb; PMID 17531812]
3. Binding partners, no direction known: A6HP37 [HINT, HPRD; PMID 10358071, 10488142, 12507995]